L-valine biosynthesis in Streptomyces qinglanensis

Class: Amino-acid biosynthesis. Proteins placed by automatic annotation (unreviewed entries).

Sub-pathway: L-valine from pyruvate
Step 1 of 4: acetolactate synthase (EC 2.2.1.6). Genes: SAMN05421870_11327 (A0A1E7K8H5), SAMN05421870_11326 (A0A1H9VRG8)
  2 pyruvate + H(+) = (2S)-2-acetolactate + CO2 [RHEA:25249]
Step 2 of 4: ketol-acid reductoisomerase (NADP(+)) (EC 1.1.1.86); ketol-acid reductoisomerase [NAD(P)(+)] (EC 1.1.1.383). Genes: ilvC (SAMN05421870_11328, A0A1H9VR87)
  (2R)-2,3-dihydroxy-3-methylbutanoate + NADP(+) = (2S)-2-acetolactate + NADPH + H(+) [RHEA:22068]
  (2R,3R)-2,3-dihydroxy-3-methylpentanoate + NADP(+) = (S)-2-ethyl-2-hydroxy-3-oxobutanoate + NADPH + H(+) [RHEA:13493]
Step 3 of 4: dihydroxy-acid dehydratase (EC 4.2.1.9). Genes: ilvD (SAMN05421870_115157, A0A1H9W7Q3)
  (2R)-2,3-dihydroxy-3-methylbutanoate = 3-methyl-2-oxobutanoate + H2O [RHEA:24809]
  (2R,3R)-2,3-dihydroxy-3-methylpentanoate = (S)-3-methyl-2-oxopentanoate + H2O [RHEA:27694]
Step 4 of 4: branched-chain-amino-acid transaminase (EC 2.6.1.42). Genes: SAMN05421870_103170 (A0A1H9QX51)
  L-leucine + 2-oxoglutarate = 4-methyl-2-oxopentanoate + L-glutamate [RHEA:18321]
  L-isoleucine + 2-oxoglutarate = (S)-3-methyl-2-oxopentanoate + L-glutamate [RHEA:24801]
  L-valine + 2-oxoglutarate = 3-methyl-2-oxobutanoate + L-glutamate [RHEA:24813]
Step 4 of 4: branched-chain-amino-acid transaminase (EC 2.6.1.42). Genes: SAMN05421870_11336 (A0A1H9VS42)
  L-isoleucine + 2-oxoglutarate = (S)-3-methyl-2-oxopentanoate + L-glutamate [RHEA:24801]
  L-leucine + 2-oxoglutarate = 4-methyl-2-oxopentanoate + L-glutamate [RHEA:18321]
  L-valine + 2-oxoglutarate = 3-methyl-2-oxobutanoate + L-glutamate [RHEA:24813]
Step 4 of 4: branched-chain-amino-acid transaminase (EC 2.6.1.42). Genes: SAMN05421870_110151 (A0A1H9V4F3)
  L-valine + 2-oxoglutarate = 3-methyl-2-oxobutanoate + L-glutamate [RHEA:24813]
  L-isoleucine + 2-oxoglutarate = (S)-3-methyl-2-oxopentanoate + L-glutamate [RHEA:24801]
  L-leucine + 2-oxoglutarate = 4-methyl-2-oxopentanoate + L-glutamate [RHEA:18321]
